Cell cycle organisation > organelle division > mitochondrion and peroxisome division > dynamin-like protein (DRP3)
Oropetium thomaeum, MapMan bin assignment (PLAZA 5.0)

Identifier: 13.6.2.1
Parent bin: Cell cycle organisation > organelle division > mitochondrion and peroxisome division

Genes assigned to this bin (2):
- Ot_Chr3_g09024
- Ot_Chr6_gn36702
